(R)-mevalonate degradation in Flavobacterium aquicola

Class: Metabolic intermediate metabolism. Proteins placed by automatic annotation (unreviewed entries).

Sub-pathway: (S)-3-hydroxy-3-methylglutaryl-CoA from (R)-mevalonate
Step 1 of 1: hydroxymethylglutaryl-CoA reductase (EC 1.1.1.88). Genes: C8P67_11045 (A0A3E0EDD7)
  (R)-mevalonate + 2 NAD(+) + CoA = (3S)-3-hydroxy-3-methylglutaryl-CoA + 2 NADH + 2 H(+) [RHEA:14833]
